Glycerol degradation via glycerol kinase pathway in Yimella lutea

Class: Polyol metabolism. Proteins placed by automatic annotation (unreviewed entries).

Sub-pathway: sn-glycerol 3-phosphate from glycerol
Step 1 of 1: glycerol kinase (EC 2.7.1.30). Genes: glpK (FB459_0672, A0A542ED60)
  glycerol + ATP = sn-glycerol 3-phosphate + ADP + H(+) [RHEA:21644]
